Organism: Hornefia porci. Proteins placed by automatic annotation (unreviewed entries).

Sub-pathway: UMP from uracil
Step 1 of 1: uracil phosphoribosyltransferase (EC 2.4.2.9). Genes: upp (BHK98_07285, A0A1Q9JI31)
  UMP + diphosphate = 5-phospho-alpha-D-ribose 1-diphosphate + uracil [RHEA:13017]

Pathway: UMP biosynthesis via salvage pathway (pyrimidine metabolism) in Hornefia porci.
